MapMan bin: Phytohormone action > ethylene > biosynthesis > substrate adaptor of regulatory CUL3-BTB ubiquitin ligase (ETO)
Species: Lotus japonicus
Database: MapMan bin assignment (MapMan store resource 543)
Identifier: 11.5.1.3
Parent bin: Phytohormone action > ethylene > biosynthesis

Genes assigned to this bin (5):
- lotjagi1g1v0116500
- lotjagi5g1v0171200
- lotjagi3g1v0196800
- lotjagi6g1v0126300
- lotjagi1g1v0444600
